Cell wall organisation > cellulose > cellulose modification > class-B endo-1,4-beta-glucanase
Brassica oleracea, MapMan bin assignment (PLAZA 5.0)

Identifier: 21.1.3.1
Parent bin: Cell wall organisation > cellulose > cellulose modification

Genes assigned to this bin (9):
BolC2t08956H BolC2t09900H BolC5t30942H BolC6t38719H BolC6t39539H BolC6t39604H BolC7t42614H BolC8t52828H BolC9t53116H
